A KEGG organism pathway
Organism: Pseudoduganella plicata (Prokaryotes > Bacteria > Betaproteobacteria > Pseudoduganella)
Projected from a reference pathway through KEGG orthologs, so not all of it need apply to this organism.

Reactions:
Nitrite => Ammonia. Ammonia + 3 NAD+ + 2 H2O <=> Nitrite + 3 NADH + 3 H+ (R00787, EC 1.7.1.15, 1.7.1.4). Catalysed by nitrite reductase (NADH) large subunit: nirB (E1742_13700); nitrite reductase (NADH) small subunit: nirD (E1742_13695); nitrite reductase [NAD(P)H] large subunit: E1742_13690.
Nitrite => Ammonia. Ammonia + 3 NADP+ + 2 H2O <=> Nitrite + 3 NADPH + 3 H+ (R00789, EC 1.7.1.4). Catalysed by nitrite reductase [NAD(P)H] large subunit: E1742_13690.
Ammonia => L-Glutamine. ATP + L-Glutamate + Ammonia <=> ADP + Orthophosphate + L-Glutamine (R00253, EC 6.3.1.2). Catalysed by glutamine synthetase: E1742_13630.
L-Glutamate <=> Ammonia. L-Glutamate + NAD+ + H2O <=> 2-Oxoglutarate + Ammonia + NADH + H+ (R00243, EC 1.4.1.2, 1.4.1.3). Catalysed by glutamate dehydrogenase (NAD(P)+): E1742_25450; glutamate dehydrogenase: E1742_14525.
L-Glutamate <=> Ammonia. L-Glutamate + NADP+ + H2O <=> 2-Oxoglutarate + Ammonia + NADPH + H+ (R00248, EC 1.4.1.13, 1.4.1.3). Catalysed by glutamate dehydrogenase (NAD(P)+): E1742_25450; glutamate synthase (NADPH) large chain: E1742_16780; glutamate synthase (NADPH) small chain: E1742_16785.
L-Glutamine => L-Glutamate. 2 L-Glutamate + NADP+ <=> L-Glutamine + 2-Oxoglutarate + NADPH + H+ (R00114, EC 1.4.1.13). Catalysed by glutamate synthase (NADPH) large chain: E1742_16780; glutamate synthase (NADPH) small chain: E1742_16785.
CO2 => HCO3-. HCO3- + H+ <=> CO2 + H2O (R10092, EC 4.2.1.1). Catalysed by carbonic anhydrase: E1742_13755, E1742_25960; carbonic anhydrase: E1742_11825, E1742_15775.
2-Nitropropane => Nitrite. Ethylnitronate + Oxygen + Reduced FMN <=> Acetaldehyde + Nitrite + FMN + H2O (R00025, EC 1.13.12.16). Catalysed by nitronate monooxygenase: E1742_15615, E1742_15935, E1742_20195, E1742_23920.

Other genes on the map:
E1742_13705: MFS transporter [K02575]

Compounds on the reference map, across all species:
Oxygen; CO2; Ammonia; L-Glutamate; Formate; L-Glutamine; Nitrite; Carbamoyl phosphate; Hydroxylamine; Nitrate; HCO3-; Formamide; Nitric oxide; Nitrogen; Nitrile; Nitrous oxide; Cyanate; Carbamate; Hydrazine; Nitroalkane

This pathway is Nitrogen metabolism - Pseudoduganella plicata.
KEGG pathway mpli00910
Class: Metabolism > Energy metabolism

The biological process of the nitrogen cycle is a complex interplay among many microorganisms catalyzing different reactions, where nitrogen is found in various oxidation states ranging from +5 in nitrate to -3 in ammonia. The core nitrogen cycle involves four reduction pathways and two oxidation pathways. Nitrogen fixation is the process of reducing atmospheric molecular nitrogen to ammonia, a biologically useful reduced form incorporated into amino acids and other vital compounds. The ability of fixing atmospheric nitrogen by the nitrogenase enzyme complex is present in restricted prokaryotes (diazotrophs). The other reduction pathways are assimilatory nitrate reduction and dissimilatory nitrate reduction both for conversion to ammonia, and denitrification. Denitrification is a respiration in which nitrate or nitrite is reduced as a terminal electron acceptor under low oxygen or anoxic conditions, producing gaseous nitrogen compounds (N2, NO and N2O) to the atmosphere. The two oxidation pathways are nitrification and anaerobic ammonium oxidation (anammox). Nitrification is the oxidation of ammonia (NH3) with oxygen into nitrite followed by the oxidation of nitrite into nitrate. The first step is performed by ammonia-oxidizing microorganisms (e.g., Nitrosomonas and Nitrosococcus) and the second step by nitrite-oxidizing microorganisms (e.g., Nitrobacter). Anammox is a biochemical process of oxidizing ammonium (NH4+) into dinitrogen gas (N2) using nitrite as an electron acceptor. It occurs in the anammoxosome, a membrane bound compartment inside the cytoplasm, of anammox bacteria (e.g., Planctomycetes).

Related pathways:
Arginine biosynthesis; Alanine, aspartate and glutamate metabolism; Cyanoamino acid metabolism; Glyoxylate and dicarboxylate metabolism; Methane metabolism; Other carbon fixation pathways
